cytokinins degradation

Organism: Lactuca sativa
Source: LettuceCyc enzyme list, placed on PMN pathways by enzyme name (computationally predicted pathway/genome database)

Identifier: PWY-2841
Synonyms: Cytokinins oxidation
Pathway class: Cytokinin Degradation; Metabolic Clusters
Evidence in the reference record: author statement, experimental
References: PMID 11154345, 12721786

Summary (from the reference record of this pathway):
Cytokinins, which are N6-substituted purine derivatives, are a class of plant hormones that plays important physiological roles in plants, from promotion of cell division, to release of lateral buds from apical dominance or delay of senescence. Cytokinin homeostasis is regulated by the rate of biosynthesis, import, conjugation (mainly in the form of glycosides) and degradation. Cytokinins are irreversibly degraded by cytokinin oxidases which catalyse cleavage of the N6-isopentenyl-side chain resulting in formation of adenine-type compounds. Cytokinins isopentenyladenine, zeatins and their ribosides are cleaved in a single enzymatic step by oxidative side chain cleavage. This activity has been recorded in many plants and is thought to plant a key role in controlling cytokinin levels in plants.

Reactions in order:
1. trans-zeatin riboside + H2O + FAD + H+ => adenosine + 3-methyl-4-trans-hydroxy-2-butenal + FADH2 (EC 1.5.99; RXN-4681)
   no enzyme is linked to this step in the database
2. cis-zeatin + H2O + FAD + H+ => 3-methyl-4-cis-hydroxy-2-butenal + adenine + FADH2 (EC 1.5.99; RXN-4662)
   no enzyme is linked to this step in the database
3. trans-zeatin + H2O + FAD + H+ => adenine + 3-methyl-4-trans-hydroxy-2-butenal + FADH2 (EC 1.5.99; RXN-4661)
   enzyme: trans-zeatin:FAD oxidoreductase, encoded by LSAT_1_V5_GN_5_142820, LSAT_1_V5_GN_7_36881
4. isopentenyl adenosine + H2O + FAD + H+ => adenosine + 3-methylbut-2-enal + FADH2 (EC 1.5.99; RXN-4641)
   no enzyme is linked to this step in the database
5. N6-dimethylallyladenine + FAD + H2O + H+ => 3-methylbut-2-enal + adenine + FADH2 (EC 1.5.99; RXN-4621)
   enzyme: isopentenyladenine:FAD oxidoreductase, encoded by LSAT_1_V5_GN_5_142820, LSAT_1_V5_GN_5_160700, LSAT_1_V5_GN_7_36881, LSAT_1_V5_GN_1_100060

Genes (4): LSAT_1_V5_GN_5_142820, LSAT_1_V5_GN_7_36881, LSAT_1_V5_GN_5_160700, LSAT_1_V5_GN_1_100060
